Glycosylphosphatidylinositol-anchor biosynthesis in Oceanites oceanicus

Class: Glycolipid biosynthesis. Proteins placed by automatic annotation (unreviewed entries).

Member: phosphatidylinositol N-acetylglucosaminyltransferase (EC 2.4.1.198). Genes: Piga (OCEOCE_R10918, A0A7K8U5A0)
  a 1,2-diacyl-sn-glycero-3-phospho-(1D-myo-inositol) + UDP-N-acetyl-alpha-D-glucosamine = a 6-(N-acetyl-alpha-D-glucosaminyl)-1-(1,2-diacyl-sn-glycero-3-phospho)-1D-myo-inositol + UDP + H(+) [RHEA:14789]
Other members. Genes: Pigk (OCEOCE_R09189, A0A7K8TLH9), Pigx (OCEOCE_R04524, A0A7K8TND4), Pign (OCEOCE_R01262, A0A7K8TP84), Pigc (OCEOCE_R05358, A0A7K8TSF5), Pigf (OCEOCE_R13394, A0A7K8TT32), Pigh (OCEOCE_R14532, A0A7K8TX09), Pigw (OCEOCE_R08123, A0A7K8TYD1), Pigl (OCEOCE_R09387, A0A7K8U249), Pigu (OCEOCE_R07891, A0A7K8U3A9), Pigo (OCEOCE_R00970, A0A7K8U5X7), Pigs (OCEOCE_R09297, A0A7K8U6N8), Pigp (OCEOCE_R06935, A0A7K8U7T1), Pigv (OCEOCE_R05348, A0A7K8UED0), Pigm (OCEOCE_R02872, A0A7K8UMI0)
